Organism: Pseudonocardia hydrocarbonoxydans. Proteins placed by automatic annotation (unreviewed entries).

Member: glucosamine-1-phosphate N-acetyltransferase (EC 2.3.1.157); UDP-N-acetylglucosamine diphosphorylase (EC 2.7.7.23). Genes: glmU (PHY01_28730, A0A4Y3WR75)
  alpha-D-glucosamine 1-phosphate + acetyl-CoA = N-acetyl-alpha-D-glucosamine 1-phosphate + CoA + H(+) [RHEA:13725]
  N-acetyl-alpha-D-glucosamine 1-phosphate + UTP + H(+) = UDP-N-acetyl-alpha-D-glucosamine + diphosphate [RHEA:13509]

Pathway: LPS lipid A biosynthesis (bacterial outer membrane biogenesis) in Pseudonocardia hydrocarbonoxydans.
